Pathway: DNA replication - Saccharothrix syringae
KEGG pathway ssyi03030
Organism: Saccharothrix syringae (Prokaryotes > Bacteria > Actinomycetota > Saccharothrix)
Derived from the reference map by orthology, which does not show that the pathway is active here.
Class: Genetic Information Processing > Replication and repair

A complex network of interacting proteins and enzymes is required for DNA replication. Generally, DNA replication follows a multistep enzymatic pathway. At the DNA replication fork, a DNA helicase (DnaB or MCM complex) precedes the DNA synthetic machinery and unwinds the duplex parental DNA in cooperation with the SSB or RPA. On the leading strand, replication occurs continuously in a 5 to 3 direction, whereas on the lagging strand, DNA replication occurs discontinuously by synthesis and joining of short Okazaki fragments. In prokaryotes, the leading strand replication apparatus consists of a DNA polymerase (pol III core), a sliding clamp (beta), and a clamp loader (gamma delta complex). The DNA primase (DnaG) is needed to form RNA primers. Normally, during replication of the lagging-strand DNA template, an RNA primer is removed either by an RNase H or by the 5 to 3 exonuclease activity of DNA pol I, and the DNA ligase joins the Okazaki fragments. In eukaryotes, three DNA polymerases (alpha, delta, and epsilon) have been identified. DNA primase forms a permanent complex with DNA polymerase alpha. PCNA and RFC function as a clamp and a clamp loader. FEN 1 and RNase H1 remove the RNA from the Okazaki fragments and DNA ligase I joins the DNA.

Genes:
* EKG83_07995: DEDD exnuclease domain-containing protein [K02342; EC 2.7.7.7]
* EKG83_25165: DNA polymerase III subunit epsilon [K02342; EC 2.7.7.7]
* EKG83_46310: DNA polymerase III subunit epsilon [K02342; EC 2.7.7.7]
* EKG83_38635: DNA polymerase III subunit alpha [K02337; EC 2.7.7.7]
* EKG83_01140: DNA polymerase III subunit gamma and tau [K02343; EC 2.7.7.7]
* EKG83_01580: DNA polymerase III subunit delta' [K02341; EC 2.7.7.7]
* EKG83_07030: DNA polymerase III subunit delta [K02340; EC 2.7.7.7]
* EKG83_00010: DNA polymerase III subunit beta [K02338; EC 2.7.7.7]
* EKG83_01385: DNA polymerase III subunit beta [K02338; EC 2.7.7.7]
* EKG83_30275: MerR family transcriptional regulator [K02338; EC 2.7.7.7]
* dnaB (EKG83_46300): replicative DNA helicase [K02314; EC 5.6.2.3]
* EKG83_07410: DNA primase [K02316; EC 2.7.7.101]
* ssb (EKG83_46285): single-stranded DNA-binding protein [K03111]
* EKG83_37565: ribonuclease HI [K03469; EC 3.1.26.4]
* EKG83_04650: bifunctional RNase H/acid phosphatase [K22316; EC 3.1.26.4, 3.1.3.73]
* EKG83_14290: histidine phosphatase family protein [K22316; EC 3.1.26.4, 3.1.3.73]
* EKG83_39785: ribonuclease HII [K03470; EC 3.1.26.4]
* polA (EKG83_37865): DNA polymerase I [K02335; EC 2.7.7.7]
* ligA (EKG83_30035): NAD-dependent DNA ligase LigA [K01972; EC 6.5.1.2]
* ligA (EKG83_40420): NAD-dependent DNA ligase LigA [K01972; EC 6.5.1.2]
